Organism: Ceratophyllum demersum
Source: MapMan bin assignment (PLAZA 5.0)

Genes assigned to this bin (2):
- CDE06G2642
- CDE02G0623

MapMan bin: Lipid metabolism > lipid droplet-associated activities > associated factor (OBAP)
Identifier: 5.9.7
Parent bin: Lipid metabolism > lipid droplet-associated activities
